Organism: Malus domestica
Source: MapMan bin assignment (PLAZA 5.0)

Palmitoyl-ACP thioesterase (2):
MD13G1032900, MD16G1034900

Glycerol-3-phosphate acyl transferase (4):
MD13G1082600 MD16G1081700 MD09G1043100 MD17G1044600

MapMan bin: External stimuli response > symbiont > lipid biosynthesis
Identifier: 26.10.3
Parent bin: External stimuli response > symbiont
Child terms with annotated genes: External stimuli response > symbiont > lipid biosynthesis > palmitoyl-ACP thioesterase (FatM) (2); External stimuli response > symbiont > lipid biosynthesis > glycerol-3-phosphate acyl transferase (RAM2) (4)
